Receptor: GRIA4
Organism: Equus caballus

Ligands in cell-cell communication lists:
NPTX1: listed by ConnectomeDB2025; inferred from the human pair; PMID 17610819
PRRT1: listed by ConnectomeDB2025; inferred from the human pair; PMID 34408636